5-methoxycarbonylmethyl-2-thiouridine-tRNA biosynthesis in Raphanus sativus

Class: tRNA modification. Proteins placed by automatic annotation (unreviewed entries).

Member: molybdopterin synthase sulfurtransferase (EC 2.8.1.11); molybdopterin-synthase adenylyltransferase (EC 2.7.7.80). Genes: LOC108828121 (A0A6J0LC24)
  [molybdopterin-synthase sulfur-carrier protein]-C-terminal Gly-Gly-AMP + S-sulfanyl-L-cysteinyl-[cysteine desulfurase] + AH2 = [molybdopterin-synthase sulfur-carrier protein]-C-terminal-Gly-aminoethanethioate + L-cysteinyl-[cysteine desulfurase] + A + AMP + 2 H(+) [RHEA:48612]
  [molybdopterin-synthase sulfur-carrier protein]-C-terminal Gly-Gly + ATP + H(+) = [molybdopterin-synthase sulfur-carrier protein]-C-terminal Gly-Gly-AMP + diphosphate [RHEA:43616]
Member: tRNA carboxymethyluridine synthase (EC 2.3.1.311). Genes: LOC108830161 (A0A6J0LGX3), LOC108844281 (A0A6J0MM71)
  uridine(34) in tRNA + acetyl-CoA + S-adenosyl-L-methionine + H2O = 5-(carboxymethyl)uridine(34) in tRNA + 5'-deoxyadenosine + L-methionine + CoA + 2 H(+) [RHEA:61020]
Other members. Genes: LOC108806442 (A0A6J0JEL3), LOC108807045 (A0A6J0JGM5), LOC108817184 (A0A6J0KCP1), LOC108817510 (A0A6J0KDX6), LOC108828424 (A0A6J0LDQ3), LOC108842448 (A0A6J0MG16), LOC108847004 (A0A6J0MU76), LOC108847003 (A0A6J0MUZ1), LOC108855683 (A0A6J0NLT6), LOC108859157 (A0A6J0NV13), LOC108863528 (A0A6J0PA48)
